Peroxisomal fatty acid beta-oxidation in Phialocephala subalpina

Class: Lipid metabolism. Proteins placed by automatic annotation (unreviewed entries).

Member: acyl-CoA oxidase (EC 1.3.3.6). Genes: PAC_02940 (A0A1L7WJV5)
  a 2,3-saturated acyl-CoA + O2 = a (2E)-enoyl-CoA + H2O2 [RHEA:38959]
